Citrate cycle (TCA cycle) - Leptospira interrogans serovar Copenhageni
KEGG pathway lic00020
Organism: Leptospira interrogans serovar Copenhageni (Prokaryotes > Bacteria > Spirochaetota > Leptospira)
Derived from the reference map by orthology, which does not show that the pathway is active here.
Class: Metabolism > Carbohydrate metabolism

The citrate cycle (TCA cycle, Krebs cycle) is an important aerobic pathway for the final steps of the oxidation of carbohydrates and fatty acids. The cycle starts with acetyl-CoA, the activated form of acetate, derived from glycolysis and pyruvate oxidation for carbohydrates and from beta oxidation of fatty acids. The two-carbon acetyl group in acetyl-CoA is transferred to the four-carbon compound of oxaloacetate to form the six-carbon compound of citrate. In a series of reactions two carbons in citrate are oxidized to CO2 and the reaction pathway supplies NADH for use in the oxidative phosphorylation and other metabolic processes. The pathway also supplies important precursor metabolites including 2-oxoglutarate. At the end of the cycle the remaining four-carbon part is transformed back to oxaloacetate. According to the genome sequence data, many organisms seem to lack genes for the full cycle, but contain genes for specific segments.

## Citrate cycle (TCA cycle, Krebs cycle) (module M00009, complete in this genome)
Step 1: Acetyl-CoA + Oxaloacetate <=> Citrate. Citrate + CoA <=> Acetyl-CoA + H2O + Oxaloacetate (R00351, EC 2.3.3.1). Catalysed by citrate synthase: gltA (LIC_12829), LIC_12925.
Step 2: Citrate <=> Isocitrate. Citrate <=> cis-Aconitate + H2O (R01325, EC 4.2.1.3). Catalysed by aconitate hydratase A / 2-methylisocitrate dehydratase: acnA (LIC_20249). Then: Isocitrate <=> cis-Aconitate + H2O (R01900, EC 4.2.1.3). Catalysed by aconitate hydratase A / 2-methylisocitrate dehydratase: acnA. Alternatively: Citrate <=> Isocitrate (R01324, EC 4.2.1.3). Catalysed by aconitate hydratase A / 2-methylisocitrate dehydratase: acnA.
Step 3: Isocitrate => 2-Oxoglutarate. Isocitrate + NADP+ <=> Oxalosuccinate + NADPH + H+ (R01899, EC 1.1.1.42). Catalysed by isocitrate dehydrogenase: icdA (LIC_13244), LIC_13328. Then: Oxalosuccinate <=> 2-Oxoglutarate + CO2 (R00268, EC 1.1.1.42). Catalysed by isocitrate dehydrogenase: icdA, LIC_13328. Alternatively: Isocitrate + NADP+ <=> 2-Oxoglutarate + CO2 + NADPH + H+ (R00267, EC 1.1.1.42). Catalysed by isocitrate dehydrogenase: icdA, LIC_13328.
Step 4: 2-Oxoglutarate + Enzyme N6-(lipoyl)lysine => [Dihydrolipoyllysine-residue succinyltransferase] S-succinyldihydrolipoyllysine. 2-Oxoglutarate + Thiamin diphosphate <=> 3-Carboxy-1-hydroxypropyl-ThPP + CO2 (R00621, EC 1.2.4.2). Catalysed by 2-oxoglutarate dehydrogenase E1 component: odhA (LIC_12474). Then: 3-Carboxy-1-hydroxypropyl-ThPP + Enzyme N6-(lipoyl)lysine <=> [Dihydrolipoyllysine-residue succinyltransferase] S-succinyldihydrolipoyllysine + Thiamin diphosphate (R03316, EC 1.2.4.2). Catalysed by 2-oxoglutarate dehydrogenase E1 component: odhA. Alternatively: 2-Oxoglutarate + Enzyme N6-(lipoyl)lysine <=> [Dihydrolipoyllysine-residue succinyltransferase] S-succinyldihydrolipoyllysine + CO2 (R01700, EC 1.2.4.2). Catalysed by 2-oxoglutarate dehydrogenase E1 component: odhA.
Step 5: [Dihydrolipoyllysine-residue succinyltransferase] S-succinyldihydrolipoyllysine <=> Succinyl-CoA + Enzyme N6-(dihydrolipoyl)lysine. Succinyl-CoA + Enzyme N6-(dihydrolipoyl)lysine <=> CoA + [Dihydrolipoyllysine-residue succinyltransferase] S-succinyldihydrolipoyllysine (R02570, EC 2.3.1.61). Catalysed by 2-oxoglutarate dehydrogenase E2 component (dihydrolipoamide succinyltransferase): sucB (LIC_12476).
Step 6: Enzyme N6-(dihydrolipoyl)lysine <=> Enzyme N6-(lipoyl)lysine. Enzyme N6-(dihydrolipoyl)lysine + NAD+ <=> Enzyme N6-(lipoyl)lysine + NADH + H+ (R07618, EC 1.8.1.4). Catalysed by dihydrolipoyl dehydrogenase: LIC_11159, lpdA (LIC_12475).
Step 7: Succinyl-CoA <=> Succinate. ATP + Succinate + CoA <=> ADP + Orthophosphate + Succinyl-CoA (R00405, EC 6.2.1.5). Catalysed by succinyl-CoA synthetase alpha subunit: sucD (LIC_12574); succinyl-CoA synthetase beta subunit: sucC (LIC_12573).
Step 8: Succinate <=> Fumarate. Quinone + Succinate <=> Hydroquinone + Fumarate (R02164, EC 1.3.5.1). Catalysed by succinate dehydrogenase flavoprotein subunit: sdhA (LIC_12002); succinate dehydrogenase iron-sulfur subunit: sdhB (LIC_12003); succinate dehydrogenase cytochrome b subunit: sdhC (LIC_12001).
Step 9: Fumarate <=> (S)-Malate. (S)-Malate <=> Fumarate + H2O (R01082, EC 4.2.1.2). Catalysed by fumarate hydratase, class II: fumC (LIC_10162).
Step 10: (S)-Malate <=> Oxaloacetate. (S)-Malate + NAD+ <=> Oxaloacetate + NADH + H+ (R00342, EC 1.1.1.37). Catalysed by malate dehydrogenase: mdh (LIC_11781).

## Further reactions
- Pyruvate + Thiamin diphosphate => 2-(alpha-Hydroxyethyl)thiamine diphosphate. Pyruvate + Thiamin diphosphate <=> 2-(alpha-Hydroxyethyl)thiamine diphosphate + CO2 (R00014, EC 1.2.4.1). Catalysed by pyruvate dehydrogenase E1 component subunit alpha: acoA (LIC_11897); pyruvate dehydrogenase E1 component subunit beta: acoB (LIC_11898).
- 2-(alpha-Hydroxyethyl)thiamine diphosphate + Enzyme N6-(lipoyl)lysine <=> [Dihydrolipoyllysine-residue acetyltransferase] S-acetyldihydrolipoyllysine + Thiamin diphosphate (R03270, EC 1.2.4.1). Catalysed by pyruvate dehydrogenase E1 component subunit alpha: acoA; pyruvate dehydrogenase E1 component subunit beta: acoB.
- Oxaloacetate => Phosphoenolpyruvate. ATP + Oxaloacetate <=> ADP + Phosphoenolpyruvate + CO2 (R00341, EC 4.1.1.49). Catalysed by phosphoenolpyruvate carboxykinase (ATP): pckA (LIC_10216).

## Compounds on the reference map, across all species
Pyruvate; Acetyl-CoA; 2-Oxoglutarate; Oxaloacetate; Succinate; Thiamin diphosphate; Phosphoenolpyruvate; Succinyl-CoA; Fumarate; (S)-Malate; Citrate; Isocitrate; cis-Aconitate; 2-(alpha-Hydroxyethyl)thiamine diphosphate; Oxalosuccinate; 3-Carboxy-1-hydroxypropyl-ThPP; Enzyme N6-(lipoyl)lysine; Enzyme N6-(dihydrolipoyl)lysine; [Dihydrolipoyllysine-residue succinyltransferase] S-succinyldihydrolipoyllysine; [Dihydrolipoyllysine-residue acetyltransferase] S-acetyldihydrolipoyllysine

## Modules complete in this genome
- Citrate cycle, first carbon oxidation, oxaloacetate => 2-oxoglutarate (M00010)
- Citrate cycle, second carbon oxidation, 2-oxoglutarate => oxaloacetate (M00011)
- Gluconeogenesis, oxaloacetate => fructose-6P (M00003)
- Citrate cycle (TCA cycle, Krebs cycle) (M00009)

## Related pathways
- Glycolysis / Gluconeogenesis; Ascorbate and aldarate metabolism; Fatty acid biosynthesis; Fatty acid degradation; Oxidative phosphorylation; Arginine biosynthesis; Alanine, aspartate and glutamate metabolism; Valine, leucine and isoleucine degradation; Tyrosine metabolism; D-Amino acid metabolism; Glyoxylate and dicarboxylate metabolism
